# alpha-Linolenic acid metabolism - Tatumella citrea
KEGG pathway tci00592
Organism: Tatumella citrea (Prokaryotes > Bacteria > Enterobacteria > Tatumella)
Projected from a reference pathway through KEGG orthologs, so not all of it need apply to this organism.
Class: Metabolism > Lipid metabolism

Reactions
- 3-Oxo-OPC8-CoA => OPC6-CoA. OPC6-CoA + Acetyl-CoA <=> CoA + 3-Oxo-OPC8-CoA (R07891, EC 2.3.1.16). Catalysed by acetyl-CoA acyltransferase: A7K98_13885, fadA (A7K98_18505).
- 3-Oxo-OPC6-CoA => OPC4-CoA. OPC4-CoA + Acetyl-CoA <=> CoA + 3-Oxo-OPC6-CoA (R07895, EC 2.3.1.16). Catalysed by acetyl-CoA acyltransferase: A7K98_13885, fadA.
- 3-Oxo-OPC4-CoA => (+)-7-Isojasmonic acid CoA. (+)-7-Isojasmonic acid CoA + Acetyl-CoA <=> CoA + 3-Oxo-OPC4-CoA (R07899, EC 2.3.1.16). Catalysed by acetyl-CoA acyltransferase: A7K98_13885, fadA.
- Phosphatidylcholine => (9Z,12Z,15Z)-Octadecatrienoic acid. Phosphatidylcholine + H2O <=> 1-Acyl-sn-glycero-3-phosphocholine + (9Z,12Z,15Z)-Octadecatrienoic acid (R07859, EC 3.1.1.4). Catalysed by phospholipase A1/A2: A7K98_18625.
- Phosphatidylcholine => (9Z,12Z,15Z)-Octadecatrienoic acid. Phosphatidylcholine + H2O <=> 2-Acyl-sn-glycero-3-phosphocholine + (9Z,12Z,15Z)-Octadecatrienoic acid (R07860, EC 3.1.1.32). Catalysed by phospholipase A1/A2: A7K98_18625.

Compounds on the reference map, across all species
Phosphatidylcholine; (9S,13S,15Z)-12-Oxophyto-10,15-dienoate; (9Z,15Z)-(13S)-12,13-Epoxyoctadeca-9,11,15-trienoic acid; (9S,13S,15Z)-12-Oxo-10,11-dihydrophyto-15-enoate; 13(S)-HPOT; (9Z,12Z,15Z)-Octadecatrienoic acid; (-)-Jasmonic acid; 3-Hexenol; Methyl jasmonate; Stearidonic acid; Traumatic acid; Traumatin; 3-Hexenal; 12-Oxo-9(Z)-dodecenoic acid; 13(S)-HOT; (+)-7-Isojasmonic acid; (+)-7-Isomethyljasmonate; Etherolenic acid; Colnelenic acid; 9(S)-HPOT; 9-Oxononanoic acid; 3,6-Nonadienal; 9,10-EOT; 10-OPDA; 9(S)-HOT; OPC8-CoA; trans-2-Enoyl-OPC8-CoA; 3-Oxo-OPC8-CoA; OPC6-CoA; trans-2-Enoyl-OPC6-CoA; 3-Oxo-OPC6-CoA; OPC4-CoA; trans-2-Enoyl-OPC4-CoA; 3-Oxo-OPC4-CoA; (+)-7-Isojasmonic acid CoA; 2(R)-HPOT; 2(R)-HOT; Heptadecatrienal; Norlinolenic acid; Volicitin; 17-Hydroxylinolenic acid; (3Z)-Hex-3-en-1-yl acetate; 9-Hydroxy-12-oxo-10(E),15(Z)-octadecadienoic acid; 9-Hydroxy-12-oxo-15(Z)-octadecenoic acid
